L-arginine biosynthesis in Yoonia ponticola

Class: Amino-acid biosynthesis. Proteins placed by automatic annotation (unreviewed entries).

Sub-pathway: N(2)-acetyl-L-ornithine from L-glutamate
Step 1 of 4: amino-acid N-acetyltransferase (EC 2.3.1.1); glutamate N-acetyltransferase (EC 2.3.1.35). Genes: argJ (FHS72_000972, A0A7W9BIY1)
  L-glutamate + acetyl-CoA = N-acetyl-L-glutamate + CoA + H(+) [RHEA:24292]
  N(2)-acetyl-L-ornithine + L-glutamate = N-acetyl-L-glutamate + L-ornithine [RHEA:15349]
Step 2 of 4: acetylglutamate kinase (EC 2.7.2.8). Genes: argB (FHS72_000382, A0A7W9BHR2)
  N-acetyl-L-glutamate + ATP = N-acetyl-L-glutamyl 5-phosphate + ADP [RHEA:14629]
Step 3 of 4: N-acetyl-gamma-glutamyl-phosphate reductase (EC 1.2.1.38). Genes: argC (FHS72_001319, A0A7W9BJI4)
  N-acetyl-L-glutamate 5-semialdehyde + phosphate + NADP(+) = N-acetyl-L-glutamyl 5-phosphate + NADPH + H(+) [RHEA:21588]
Step 4 of 4: acetylornithine transaminase (EC 2.6.1.11). Genes: argD (FHS72_000547, A0A7W9BI14)
  N(2)-acetyl-L-ornithine + 2-oxoglutarate = N-acetyl-L-glutamate 5-semialdehyde + L-glutamate [RHEA:18049]

Sub-pathway: carbamoyl phosphate from bicarbonate
Step 1 of 1: carbamoyl-phosphate synthase (glutamine-hydrolyzing) (EC 6.3.5.5). Genes: carA (FHS72_002968, A0A7W9BML9)
  hydrogencarbonate + L-glutamine + 2 ATP + H2O = carbamoyl phosphate + L-glutamate + 2 ADP + phosphate + 2 H(+) [RHEA:18633]
  L-glutamine + H2O = L-glutamate + NH4(+) [RHEA:15889]
Step 1 of 1: carbamoyl-phosphate synthase (glutamine-hydrolyzing) (EC 6.3.5.5); carbamoyl-phosphate synthase (ammonia) (EC 6.3.4.16). Genes: carB (FHS72_000526, A0A7W9EWP5)
  hydrogencarbonate + L-glutamine + 2 ATP + H2O = carbamoyl phosphate + L-glutamate + 2 ADP + phosphate + 2 H(+) [RHEA:18633]
  hydrogencarbonate + NH4(+) + 2 ATP = carbamoyl phosphate + 2 ADP + phosphate + 2 H(+) [RHEA:18029]

Sub-pathway: L-arginine from L-ornithine and carbamoyl phosphate
Step 2 of 3: argininosuccinate synthase (EC 6.3.4.5). Genes: argG (FHS72_000938, A0A7W9EYY1)
  L-citrulline + L-aspartate + ATP = 2-(N(omega)-L-arginino)succinate + AMP + diphosphate + H(+) [RHEA:10932]
Step 3 of 3: argininosuccinate lyase (EC 4.3.2.1). Genes: argH (FHS72_002560, A0A7W9BMS4)
  2-(N(omega)-L-arginino)succinate = fumarate + L-arginine [RHEA:24020]
